Biotin biosynthesis in Gordonia jinghuaiqii

Class: Cofactor biosynthesis. Proteins placed by automatic annotation (unreviewed entries).

Sub-pathway: 7,8-diaminononanoate from 8-amino-7-oxononanoate (SAM route)
Step 1 of 1: adenosylmethionine--8-amino-7-oxononanoate transaminase (EC 2.6.1.62). Genes: bioA (H1R19_14355, A0A7D7LVT3)
  (8S)-8-amino-7-oxononanoate + S-adenosyl-L-methionine = S-adenosyl-4-methylsulfanyl-2-oxobutanoate + (7R,8S)-7,8-diammoniononanoate [RHEA:16861]

Sub-pathway: biotin from 7,8-diaminononanoate
Step 1 of 2: dethiobiotin synthase (EC 6.3.3.3). Genes: bioD (H1R19_14345, A0A7D7LW45)
  (7R,8S)-7,8-diammoniononanoate + CO2 + ATP = (4R,5S)-dethiobiotin + ADP + phosphate + 3 H(+) [RHEA:15805]
Step 2 of 2: biotin synthase (EC 2.8.1.6). Genes: bioB (H1R19_14340, A0A7D7RMV5)
  (4R,5S)-dethiobiotin + (sulfur carrier)-SH + 2 reduced [2Fe-2S]-[ferredoxin] + 2 S-adenosyl-L-methionine = (sulfur carrier)-H + biotin + 2 5'-deoxyadenosine + 2 L-methionine + 2 oxidized [2Fe-2S]-[ferredoxin] [RHEA:22060]
